A KEGG organism pathway
Organism: Pseudomonas viridiflava (Prokaryotes > Bacteria > other Gammaproteobacteria > Pseudomonas)
Projected from a reference pathway through KEGG orthologs, so not all of it need apply to this organism.
Only part of this genome's gene assignments is listed here.

Reactions
  2,5-Dioxopentanoate => 2-Oxoglutarate. 2,5-Dioxopentanoate + NADP+ + H2O <=> 2-Oxoglutarate + NADPH + H+ (R00264, EC 1.2.1.26). Catalysed by 2,5-dioxopentanoate dehydrogenase: CFBP1590__3225.
  L-Alanine <=> D-Alanine (R00401, EC 5.1.1.1). Catalysed by alanine racemase: alr (CFBP1590_0215).
  D-Alanine => D-Alanyl-D-alanine. ATP + 2 D-Alanine <=> ADP + Orthophosphate + D-Alanyl-D-alanine (R01150, EC 6.3.2.4). Catalysed by D-alanine-D-alanine ligase: ddlB (CFBP1590__1175), ddlA (CFBP1590__1374).
  D-Glutamine => D-Glutamate. D-Glutamine + H2O <=> D-Glutamate + Ammonia (R01579, EC 3.5.1.2). Catalysed by glutaminase: glsA (CFBP1590__3134).
  D-Glutamate => UDP-N-acetylmuramoyl-L-alanyl-D-glutamate. ATP + UDP-N-acetylmuramoyl-L-alanine + D-Glutamate <=> ADP + Orthophosphate + UDP-N-acetylmuramoyl-L-alanyl-D-glutamate (R02783, EC 6.3.2.9). Catalysed by UDP-N-acetylmuramoylalanine--D-glutamate ligase: murD (CFBP1590__1171).
  L-Glutamate <=> D-Glutamate (R00260, EC 5.1.1.3). Catalysed by glutamate racemase: murI (CFBP1590__4405).
  D-Serine <=> Pyruvate. D-Serine <=> Pyruvate + Ammonia (R00221, EC 4.3.1.18). Catalysed by D-serine dehydratase: CFBP1590__2646.
  D-Phenylalanine => Phenylpyruvate. D-Phenylalanine + H2O + Quinone <=> Phenylpyruvate + Ammonia + Hydroquinone (R01374, EC 1.4.5.1). Catalysed by D-amino-acid dehydrogenase: dadA (CFBP1590_0213).
  D-Cysteine => Pyruvate. D-Cysteine + H2O <=> Hydrogen sulfide + Ammonia + Pyruvate (R01874, EC 4.4.1.15). Catalysed by D-cysteine desulfhydrase: dcyD (CFBP1590__4993).
  LL-2,6-Diaminoheptanedioate <=> meso-2,6-Diaminoheptanedioate (R02735, EC 5.1.1.7). Catalysed by diaminopimelate epimerase: dapF (CFBP1590_0251).
  meso-2,6-Diaminoheptanedioate => L-Lysine. meso-2,6-Diaminoheptanedioate <=> L-Lysine + CO2 (R00451, EC 4.1.1.20). Catalysed by diaminopimelate decarboxylase: lysA (CFBP1590_0252), CFBP1590__2715.

Name of this pathway: D-Amino acid metabolism - Pseudomonas viridiflava
KEGG pathway pvd00470
Class: Metabolism > Metabolism of other amino acids
